Entner-Doudoroff pathway in Luteithermobacter gelatinilyticus MEBiC09520

Genome GCF_005849285.1 (Alphaproteobacteria); 1 of 1 orthologous groups present.

- Eda, 2-keto-3-deoxy-6-phosphogluconate aldolase (COG0800; EC 4.1.2.14): FE788_RS04700 (WP_138379556.1, 218 aa)
  2-dehydro-3-deoxy-6-phospho-D-gluconate = D-glyceraldehyde 3-phosphate + pyruvate
